One subsystem of EMBL GEMs Arcobacter lanthieri AF1440, a genome-scale metabolic model of Arcobacter lanthieri AF1440: 6 reactions and 2 genes.
The model file names no subsystems; reactions are grouped by the subsystem or pathway that their identifiers have in BiGG, VMH, KEGG or MetaCyc, so a group may be only a fragment of its pathway.

reaction | equation | compartment | EC | gene rule | PMID
Quinon:iron(III) oxidoreductase | 2 Fe3+ [extracellular space] + Ubiquinol [cytosol] => 2 Fe2+ [extracellular space] + 2 H+ [extracellular space] + Ubiquinone [cytosol] | several | - | - | -
Flavodoxin : nadp reductase | 2 Flavodoxin reduced + H+ + NADH + 2 NADP+ <=> 2 Flavodoxin semi oxidized + NAD+ + 2 NADPH | cytosol | - | - | -
NADH dehydrogenase | 3 H+ [cytosol] + NADH [cytosol] + Ubiquinone [cytosol] => NAD+ [cytosol] + 2 H+ [extracellular space] + Ubiquinol [cytosol] | several | - | nuoF [WP_026807307_1] | -
Cytochrome-c oxidase (2 protons translocated) periplasm | 4 H+ [cytosol] + 0.5 O2 [cytosol] + 2 Ferrocytochrome C [cytosol] => H2O [cytosol] + 2 H+ [periplasm] + 2 Ferricytochrome c [cytosol] | several | 1.9.3.1 | - | -
Cytochrome b Cytochrome c electron transfer | Ferrocytochrome c C42H53FeN8O6S2 + Ferricytochrome c <=> Ferricytochrome b + Ferrocytochrome C | cytosol | - | ALANTH_RS05230 [WP_026804264_1] | -
Cytochrome b Menaquinone oxidoreductase | Menaquinol 8 [cytosol] + 2 Ferricytochrome b [cytosol] => Menaquinone 8 [cytosol] + 2 H+ [periplasm] + 2 Ferrocytochrome c C42H53FeN8O6S2 [cytosol] | several | - | - | -

Subsystem: Energy Metabolism